Pathway: Phenylalanine, tyrosine and tryptophan biosynthesis - Peribacillus sp. R9-11
KEGG pathway peri00400
Organism: Peribacillus sp. R9-11 (Prokaryotes > Bacteria > Bacilli > Peribacillus)
Projected from a reference pathway through KEGG orthologs, so not all of it need apply to this organism.
Class: Metabolism > Amino acid metabolism

Shikimate pathway, phosphoenolpyruvate + erythrose-4P => chorismate (module M00022, complete in this genome):
1. Phosphoenolpyruvate + D-Erythrose 4-phosphate => 2-Dehydro-3-deoxy-D-arabino-heptonate 7-phosphate. Phosphoenolpyruvate + D-Erythrose 4-phosphate + H2O <=> 2-Dehydro-3-deoxy-D-arabino-heptonate 7-phosphate + Orthophosphate (R01826, EC 2.5.1.54). Catalysed by 3-deoxy-7-phosphoheptulonate synthase / chorismate mutase: RE409_21035.
2. 2-Dehydro-3-deoxy-D-arabino-heptonate 7-phosphate => 3-Dehydroquinate. 2-Dehydro-3-deoxy-D-arabino-heptonate 7-phosphate <=> 3-Dehydroquinate + Orthophosphate (R03083, EC 4.2.3.4). Catalysed by 3-dehydroquinate synthase: aroB (RE409_17920).
3. 3-Dehydroquinate <=> 3-Dehydroshikimate. 3-Dehydroquinate <=> 3-Dehydroshikimate + H2O (R03084, EC 4.2.1.10). Catalysed by 3-dehydroquinate dehydratase I: aroD (RE409_01945); 3-dehydroquinate dehydratase II: aroQ (RE409_18720).
4. 3-Dehydroshikimate <=> Shikimate. Shikimate + NADP+ <=> 3-Dehydroshikimate + NADPH + H+ (R02413, EC 1.1.1.25). Catalysed by shikimate dehydrogenase: aroE (RE409_19315).
5. Shikimate => Shikimate 3-phosphate. ATP + Shikimate <=> ADP + Shikimate 3-phosphate (R02412, EC 2.7.1.71). Catalysed by shikimate kinase: RE409_01965.
6. Shikimate 3-phosphate <=> 5-O-(1-Carboxyvinyl)-3-phosphoshikimate. Phosphoenolpyruvate + Shikimate 3-phosphate <=> Orthophosphate + 5-O-(1-Carboxyvinyl)-3-phosphoshikimate (R03460, EC 2.5.1.19). Catalysed by 3-phosphoshikimate 1-carboxyvinyltransferase: aroA (RE409_17900).
7. 5-O-(1-Carboxyvinyl)-3-phosphoshikimate => Chorismate. 5-O-(1-Carboxyvinyl)-3-phosphoshikimate <=> Chorismate + Orthophosphate (R01714, EC 4.2.3.5). Catalysed by chorismate synthase: aroC (RE409_17925).

Tryptophan biosynthesis, chorismate => tryptophan (module M00023, complete in this genome):
1. Chorismate => Anthranilate. Chorismate + Ammonia <=> Anthranilate + Pyruvate + H2O (R00985, EC 4.1.3.27). Catalysed by anthranilate synthase component I: trpE (RE409_07990); anthranilate synthase component II: RE409_07995. Alternatively: Chorismate + L-Glutamine <=> Anthranilate + Pyruvate + L-Glutamate (R00986, EC 4.1.3.27). Catalysed by anthranilate synthase component I: trpE; anthranilate synthase component II: RE409_07995.
2. Anthranilate <=> N-(5-Phospho-D-ribosyl)anthranilate. N-(5-Phospho-D-ribosyl)anthranilate + Diphosphate <=> Anthranilate + 5-Phospho-alpha-D-ribose 1-diphosphate (R01073, EC 2.4.2.18). Catalysed by anthranilate phosphoribosyltransferase: trpD (RE409_08000).
3. N-(5-Phospho-D-ribosyl)anthranilate <=> 1-(2-Carboxyphenylamino)-1-deoxy-D-ribulose 5-phosphate (R03509, EC 5.3.1.24). Catalysed by phosphoribosylanthranilate isomerase: RE409_08010.
4. 1-(2-Carboxyphenylamino)-1-deoxy-D-ribulose 5-phosphate <=> Indoleglycerol phosphate. 1-(2-Carboxyphenylamino)-1-deoxy-D-ribulose 5-phosphate <=> Indoleglycerol phosphate + CO2 + H2O (R03508, EC 4.1.1.48). Catalysed by indole-3-glycerol phosphate synthase: trpC (RE409_08005).
5. Indoleglycerol phosphate <=> L-Tryptophan. L-Serine + Indoleglycerol phosphate <=> L-Tryptophan + D-Glyceraldehyde 3-phosphate + H2O (R02722, EC 4.2.1.20). Catalysed by tryptophan synthase alpha chain: trpA (RE409_08020); tryptophan synthase beta chain: trpB (RE409_06600), trpB (RE409_08015).

Phenylalanine biosynthesis, chorismate => phenylpyruvate => phenylalanine (module M00024, partly present):
1. Chorismate <=> Prephenate (R01715, EC 5.4.99.5). Catalysed by chorismate mutase: aroH (RE409_17915); chorismate mutase: RE409_20010; 3-deoxy-7-phosphoheptulonate synthase / chorismate mutase: RE409_21035.
2. Prephenate => Phenylpyruvate. Prephenate <=> Phenylpyruvate + H2O + CO2 (R01373, EC 4.2.1.51, 4.2.1.91). Catalysed by cyclohexadienyl dehydratase: RE409_23100; prephenate dehydratase: pheA (RE409_20005).
3. Phenylpyruvate <=> L-Phenylalanine. L-Phenylalanine + 2-Oxoglutarate <=> Phenylpyruvate + L-Glutamate (R00694, EC 2.6.1.1, 2.6.1.9). Catalysed by aspartate aminotransferase: RE409_17780; histidinol-phosphate aminotransferase: hisC (RE409_05880), hisC (RE409_17910).

Tyrosine biosynthesis, chorismate => HPP => tyrosine (module M00025, partly present):
1. Chorismate <=> Prephenate. Reaction R01715 (aroH, RE409_20010, RE409_21035), as in step 1 of module M00024.
2. Prephenate <=> 3-(4-Hydroxyphenyl)pyruvate. Prephenate + NAD+ <=> 3-(4-Hydroxyphenyl)pyruvate + CO2 + NADH + H+ (R01728, EC 1.3.1.12). Catalysed by prephenate dehydrogenase: RE409_17905.
3. 3-(4-Hydroxyphenyl)pyruvate <=> L-Tyrosine. L-Tyrosine + 2-Oxoglutarate <=> 3-(4-Hydroxyphenyl)pyruvate + L-Glutamate (R00734, EC 2.6.1.1, 2.6.1.9). Catalysed by aspartate aminotransferase: RE409_17780; histidinol-phosphate aminotransferase: hisC.

Further reactions:
- L-Arogenate => L-Phenylalanine. L-Arogenate <=> L-Phenylalanine + H2O + CO2 (R00691, EC 4.2.1.51, 4.2.1.91). Catalysed by cyclohexadienyl dehydratase: RE409_23100; prephenate dehydratase: pheA.
- Indoleglycerol phosphate <=> Indole. Indoleglycerol phosphate <=> Indole + D-Glyceraldehyde 3-phosphate (R02340, EC 4.2.1.20). Catalysed by tryptophan synthase alpha chain: trpA; tryptophan synthase beta chain: trpB.
- Indole => L-Tryptophan. L-Serine + Indole <=> L-Tryptophan + H2O (R00674, EC 4.2.1.20). Catalysed by tryptophan synthase alpha chain: trpA; tryptophan synthase beta chain: trpB.
- L-Phenylalanine => Phenylpyruvate. L-Phenylalanine + H2O + Oxygen <=> Phenylpyruvate + Ammonia + Hydrogen peroxide (R00689, EC 1.4.3.2). Catalysed by L-amino-acid oxidase: RE409_30475.
- L-Tyrosine => 3-(4-Hydroxyphenyl)pyruvate. L-Tyrosine + H2O + Oxygen <=> 3-(4-Hydroxyphenyl)pyruvate + Ammonia + Hydrogen peroxide (R00729, EC 1.4.3.2). Catalysed by L-amino-acid oxidase: RE409_30475.

Modules complete in this genome:
- Shikimate pathway, phosphoenolpyruvate + erythrose-4P => chorismate (M00022)
- Tryptophan biosynthesis, chorismate => tryptophan (M00023)
